Methionine Metabolism in Paenibacillus harenae DSM 16969
Subsystem of EMBL GEMs Paenibacillus harenae DSM 16969, a genome-scale metabolic model of Paenibacillus harenae DSM 16969. It holds 22 reactions and 14 genes.
The model file names no subsystems; reactions are grouped by the subsystem or pathway that their identifiers have in BiGG, VMH, KEGG or MetaCyc, so a group may be only a fragment of its pathway.

reaction | equation | compartment | EC | gene rule | PMID
Adenosylhomocysteinase | S-Adenosyl-L-homocysteine + H2O ⇌ Adenosine + L-Homocysteine | cytosol | 3.3.1.1 | WP_028611234.1 | -
Cystathionine beta synthase | L-Homocysteine + L-Serine → L-Cystathionine + H2O | cytosol | 4.2.1.22 | WP_084134811.1 | -
Cystathionine g lyase | L-Cystathionine + H2O → 2-Oxobutanoate + L-Cysteine + Ammonium | cytosol | 4.4.1.1 | WP_029192155.1 | -
Metb1 | L-Cysteine + O Acetyl L homoserine → Acetate + L-Cystathionine + H+ | cytosol | 2.5.1.48 | WP_029192155.1 or WP_036717403.1 | -
Cystathionine b-lyase | L-Cystathionine + H2O → L-Homocysteine + Ammonium + Pyruvate | cytosol | 4.4.1.8 | WP_029192154.1 or WP_029192155.1 | -
Methionine synthase | 5-Methyltetrahydrofolate + L-Homocysteine → H+ + L-Methionine + 5,6,7,8-Tetrahydrofolate | cytosol | 2.1.1.13 | WP_028610656.1 or WP_028612622.1 | -
Methionine adenosyltransferase | ATP + H2O + L-Methionine → S-Adenosyl-L-methionine + Phosphate + Diphosphate | cytosol | 2.5.1.6 | WP_028608253.1 | -
Methionine g lyase | H2O + L-Methionine → 2-Oxobutanoate + Ammonium + Methanethiol | cytosol | 4.4.1.11 | WP_084134591.1 | -
Methionine oxidation (spontaneous) | Hydrogen peroxide + L-Methionine → H2O + L-Methionine Sulfoxide | cytosol | - | none (spontaneous) | -
L-methionine-S-oxide reductase | L-Methionine Sulfoxide + Reduced thioredoxin → H2O + L-Methionine + Oxidized thioredoxin | cytosol | 1.8.4.14 | WP_028608964.1 | -
Methionine oxidation 2 (spontaneous) | Hydrogen peroxide + L-Methionine → H2O + L-methionine-R-sulfoxide | cytosol | - | none (spontaneous) | -
L-methionine-R-sulfoxide reductase | L-methionine-R-sulfoxide + Reduced thioredoxin → H2O + L-Methionine + Oxidized thioredoxin | cytosol | 1.8.4.14 | WP_028608964.1 | -
METS | 5-Methyltetrahydrofolate + L-Homocysteine → L-Methionine + 5,6,7,8-Tetrahydrofolate | cytosol | 2.1.1.13 | WP_028610656.1 | -
O-succinylhomoserine lyase (L-cysteine) | L-Cysteine + O-Succinyl-L-homoserine → L-Cystathionine + H+ + Succinate | cytosol | 2.5.1.48 | WP_029192155.1 or WP_036717403.1 | -
S-adenosylhomocysteine nucleosidase | S-Adenosyl-L-homocysteine + H2O → Adenine + S-Ribosyl-L-homocysteine | cytosol | 3.2.2.9 | WP_028611158.1 | -
1 2 dihydroxy 3 keto 5 methylthiopentene dioxygenase  2 keto 4 methylthiobutyrate | O2 + 1 2 dihydroxy 3 keto 5 methylthiopentene → Formate + 2-keto-4-methylthiobutyrate | cytosol | - | WP_028610655.1 | -
Homoserine O trans acetylase | Acetyl-CoA + L-Homoserine ⇌ CoA + O Acetyl L homoserine | cytosol | 2.3.1.31 | WP_028609088.1 | -
O acetylhomoserine  thiol  lyase | Hydrogen sulfide + O Acetyl L homoserine → Acetate + H+ + L-Homocysteine | cytosol | 2.5.1.49 | WP_029192155.1 | -
Homoserine O-succinyltransferase | L-Homoserine + Succinyl-CoA → CoA + O-Succinyl-L-homoserine | cytosol | 2.3.1.46 | WP_029192156.1 | -
O succinylhomoserine lyase  H2S | Hydrogen sulfide + O-Succinyl-L-homoserine → L-Homocysteine + Succinate | cytosol | 2.5.1.-, 2.5.1.48 | WP_029192155.1 | -
O-succinylhomoserine lyase (H2S) | Hydrogen sulfide + O-Succinyl-L-homoserine → H+ + L-Homocysteine + Succinate | cytosol | 2.5.1.48 | WP_029192155.1 or WP_036717403.1 | -
O succinylhomoserine lyase  elimination   reversible | H2O + O-Succinyl-L-homoserine → 2-Oxobutanoate + H+ + Ammonium + Succinate | cytosol | 4.2.99.9 | WP_029192155.1 or WP_036717403.1 | -

Genes: WP_028611234.1, WP_028611158.1, WP_029192155.1, WP_029192154.1, WP_084134811.1, WP_028610655.1, WP_028609088.1, WP_029192156.1, WP_028608253.1, WP_036717403.1, WP_084134591.1, WP_028610656.1, WP_028612622.1, WP_028608964.1